One subsystem of EMBL GEMs Flavobacterium xueshanense CGMCC 1 9227, a genome-scale metabolic model of Flavobacterium xueshanense CGMCC 1 9227: 44 reactions and 22 genes.
The model file names no subsystems; reactions are grouped by the subsystem or pathway that their identifiers have in BiGG, VMH, KEGG or MetaCyc, so a group may be only a fragment of its pathway.

1. 3-deoxy -D-manno-octulosonic -acid 8-phosphate synthase, EC 2.5.1.55
   D-Arabinose 5-phosphate + H2O + Phosphoenolpyruvate => 3-Deoxy-D-manno-octulosonate 8-phosphate + Phosphate  (cytosol)
   Genes: WP_091204471.1

2. 3-deoxy-manno-octulosonate-8-phosphatase, EC 3.1.3.45
   H2O + 3-Deoxy-D-manno-octulosonate 8-phosphate => 3-Deoxy-D-manno-2-octulosonate + Phosphate  (cytosol)
   Genes: WP_091205765.1 or WP_091206293.1

3. 3-deoxy-manno-octulosonate cytidylyltransferase, EC 2.7.7.38
   CTP + 3-Deoxy-D-manno-2-octulosonate => CMP-3-deoxy-D-manno-octulosonate + Diphosphate  (cytosol)
   Genes: WP_091204882.1

4. 3-deoxy-D-manno-octulosonic acid transferase, EC 2.4.99.12
   CMP-3-deoxy-D-manno-octulosonate + 2,3,2'3'-Tetrakis(beta-hydroxymyristoyl)-D-glucosaminyl-1,6-beta-D-glucosamine 1,4'-bisphosphate => CMP + H+ + KDO-lipid IV(A)  (cytosol)
   Genes: WP_091202731.1

5. 3-deoxy-D-manno-octulosonic acid transferase, EC 2.4.99.13
   CMP-3-deoxy-D-manno-octulosonate + KDO-lipid IV(A) => CMP + H+ + KDO(2)-lipid IV(A)  (cytosol)
   Genes: WP_091202731.1

6. Endotoxin Synthesis (lauroyl transferase), EC 2.3.1.241
   Dodecanoyl-ACP (n-C12:0ACP) + KDO(2)-lipid IV(A) => Acyl carrier protein + KDO(2)-lipid IV(A) with laurate  (cytosol)

7. UDP-N-acetylglucosamine acyltransferase, EC 2.3.1.129
   (R)-3-Hydroxytetradecanoyl-[acyl-carrier protein] + UDP-N-acetyl-D-glucosamine <=> Acyl carrier protein + UDP-3-O-(3-hydroxytetradecanoyl)-N-acetylglucosamine  (cytosol)
   Genes: WP_091207753.1 or (WP_007137004.1 and WP_091207753.1)

8. UDP-2-N-acetylglucose-2,3-diamine acyltransferase
   (R)-3-Hydroxytetradecanoyl-[acyl-carrier protein] + UDP-2-N-acetylglucose-2,3-diamine <=> Acyl carrier protein + H+ + UDP-3-N-(3-hydroxytetradecanoyl)-2-N-acetylglucosediamine  (cytosol)
   Genes: WP_091207753.1

9. UDP-3-N-2-N-acetylglucosediamine deacetylase
   H2O + UDP-3-N-(3-hydroxytetradecanoyl)-2-N-acetylglucosediamine => Acetate + UDP-3-N-(3-hydroxytetradecanoyl)-glucose-2,3-diamine  (cytosol)

10. UDP-3-N-(3-hydroxymyristoyl)glucosediamine 2-N-acyltransferase
   (R)-3-Hydroxytetradecanoyl-[acyl-carrier protein] + UDP-3-N-(3-hydroxytetradecanoyl)-glucose-2,3-diamine => Acyl carrier protein + H+ + UDP-2,3-bis(3-hydroxytetradecanoyl)glucosediamine  (cytosol)
   Genes: WP_091207749.1

11. Lipid A disaccaride synthase (glucosediaminyl)
   2,3-Bis(3-hydroxytetradecanoyl)-beta-D-glucosediamine 1-phosphate + UDP-2,3-bis(3-hydroxytetradecanoyl)glucosediamine => H+ + UDP + Lipid A Disaccharide (glucosediaminyl)  (cytosol)
   Genes: WP_091204455.1

12. Tetraacyldisaccharide 4'kinase (glucosediaminyl)
   ATP + Lipid A Disaccharide (glucosediaminyl) => ADP + H+ + 2,3,2'3'-Tetrakis(beta-hydroxymyristoyl)-D-glucosaminyl-1,6-beta-D-glucosediaminyl 1,4'-bisphosphate  (cytosol)
   Genes: WP_091203823.1

13. 3-deoxy-D-manno-octulosonic acid transferase (glucosediaminyl)
   CMP-3-deoxy-D-manno-octulosonate + 2,3,2'3'-Tetrakis(beta-hydroxymyristoyl)-D-glucosaminyl-1,6-beta-D-glucosediaminyl 1,4'-bisphosphate => CMP + H+ + KDO-lipid IV(A) (glucosediaminyl)  (cytosol)
   Genes: WP_091202731.1

14. 3-deoxy-D-manno-octulosonic acid transferase (glucosediaminyl)
   CMP-3-deoxy-D-manno-octulosonate + KDO-lipid IV(A) (glucosediaminyl) => CMP + H+ + KDO(2)-lipid IV(A) (glucosediaminyl)  (cytosol)
   Genes: WP_091202731.1

15. Endotoxin Synthesis (lauroyl transferase) (glucosediaminyl)
   Dodecanoyl-ACP (n-C12:0ACP) + KDO(2)-lipid IV(A) (glucosediaminyl) => Acyl carrier protein + KDO(2)-lipid IV(A) with laurate (glucosediaminyl)  (cytosol)

16. Endotoxin Synthesis (myristoyl transferase) (glucosediaminyl)
   Myristoyl-ACP (n-C14:0ACP) + KDO(2)-lipid IV(A) with laurate (glucosediaminyl) => Acyl carrier protein + KDO(2)-lipid (A) (glucosediaminyl)  (cytosol)

17. Heptosyltransferase I (LPS core synthesis) (glucosediaminyl)
   ADP-L-glycero-D-manno-heptose + KDO(2)-lipid (A) (glucosediaminyl) => ADP + H+ + Heptosyl-kdo2-lipidA (glucosediaminyl)  (cytosol)

18. Heptosyltransferase II (LPS core synthesis) (glucosediaminyl)
   ADP-L-glycero-D-manno-heptose + Heptosyl-kdo2-lipidA (glucosediaminyl) => ADP + H+ + Heptosyl-heptosyl-kdo2-lipidA (glucosediaminyl)  (cytosol)
   Genes: WP_091203355.1

19. Glucosyltransferase (LPS core synthesis) (glucosediamine) (glucosyl-(1->4Hep1)-heptosyl-(1->3)-heptosyl-(1->5)-kdo2-lipidA)
   UDPglucose + Heptosyl-heptosyl-kdo2-lipidA (glucosediaminyl) => H+ + UDP + Glucosyl-heptosyl-heptosyl-kdo2-lipidA (glucosediamine)  (cytosol)
   Genes: WP_091208435.1

20. Heptosyltransferase (LPS core synthesis) (glucosediamine) (heptosyl-(1->3Hep2)-glucosyl-(1->4Hep1)-heptosyl-(1->3)-heptosyl-(1->5)-kdo2-lipidA)
   ADP-L-glycero-D-manno-heptose + Glucosyl-heptosyl-heptosyl-kdo2-lipidA (glucosediamine) => ADP + H+ + Heptosyl-glucosyl-heptosyl-heptosyl-kdo2-lipidA (glucosediamine)  (cytosol)

21. Geobacter metallireucens modelified lipid A transport via ABC system (periplasm)
   ATP [cytosol] + H2O [cytosol] + Heptosyl-glucosyl-heptosyl-heptosyl-kdo2-lipidA (glucosediamine) [cytosol] => ADP [cytosol] + H+ [cytosol] + Phosphate [cytosol] + Heptosyl-glucosyl-heptosyl-heptosyl-kdo2-lipidA (glucosediamine) [periplasm]
   Genes: WP_091203532.1

22. 4-amino-4-deoxy-L-arabinotransferase (LPS lipid A modification, periplasmic face of membrane))
   Undecaprenyl phosphate-4-amino-4-deoxy-L-arabinose + Heptosyl-glucosyl-heptosyl-heptosyl-kdo2-lipidA (glucosediamine) => Undecaprenyl phosphate + 4-Amino-4-deoxy-L-arabinose modified core oligosaccharide lipid A (G. metallireducens, variant 2)  (periplasm)

23. G. metallireducens core lipid A transport via ABC system (periplasm to extracellular)
   ATP [cytosol] + H2O [cytosol] + 4-Amino-4-deoxy-L-arabinose modified core oligosaccharide lipid A (G. metallireducens, variant 2) [periplasm] => ADP [cytosol] + H+ [cytosol] + Phosphate [cytosol] + 4-Amino-4-deoxy-L-arabinose modified core oligosaccharide lipid A (G. metallireducens, variant 2) [extracellular space]

24. Undecaprenyl phosphate transport (cytoplasm to periplasm)
   Undecaprenyl phosphate [periplasm] => Undecaprenyl phosphate [cytosol]

25. UDP-N-2,N-3-di-(3-hydroxyacyl)glucosediamine pyrophosphatase
   H2O + UDP-2,3-bis(3-hydroxytetradecanoyl)glucosediamine => 2 H+ + UMP + 2,3-Bis(3-hydroxytetradecanoyl)-beta-D-glucosediamine 1-phosphate  (cytosol)
   Genes: WP_091207069.1

26. UDP-3-O-acetylglucosamine deacetylase, EC 3.5.1.108
   H2O + UDP-3-O-(3-hydroxytetradecanoyl)-N-acetylglucosamine => Acetate + UDP-3-O-(3-hydroxytetradecanoyl)-D-glucosamine  (cytosol)
   Genes: WP_091207982.1

27. UDP-3-O-(3-hydroxymyristoyl)glucosamine acyltransferase, EC 2.3.1.191
   (R)-3-Hydroxytetradecanoyl-[acyl-carrier protein] + UDP-3-O-(3-hydroxytetradecanoyl)-D-glucosamine => Acyl carrier protein + H+ + UDP-2,3-bis(3-hydroxytetradecanoyl)glucosamine  (cytosol)
   Genes: WP_091205592.1 or WP_091207749.1

28. Lipid A disaccaride synthase, EC 2.4.1.182
   2,3-Bis(3-hydroxytetradecanoyl)-beta-D-glucosaminyl 1-phosphate + UDP-2,3-bis(3-hydroxytetradecanoyl)glucosamine => H+ + Lipid A Disaccharide + UDP  (cytosol)
   Genes: WP_091204455.1

29. Tetraacyldisaccharide 4'kinase, EC 2.7.1.130
   ATP + Lipid A Disaccharide => ADP + H+ + 2,3,2'3'-Tetrakis(beta-hydroxymyristoyl)-D-glucosaminyl-1,6-beta-D-glucosamine 1,4'-bisphosphate  (cytosol)
   Genes: WP_091203823.1

30. UDP-sugar hydrolase, EC 3.6.1.54
   H2O + UDP-2,3-bis(3-hydroxytetradecanoyl)glucosamine => 2 H+ + 2,3-Bis(3-hydroxytetradecanoyl)-beta-D-glucosaminyl 1-phosphate + UMP  (cytosol)
   Genes: WP_091207069.1

31. Endotoxin Synthesis (myristoyl transferase), EC 2.3.1.243
   KDO(2)-lipid IV(A) with laurate + Myristoyl-ACP (n-C14:0ACP) => Acyl carrier protein + KDO(2)-lipid (A)  (cytosol)

32. Lipid A transport via ABC system (periplasm)
   ATP [cytosol] + H2O [cytosol] + KDO(2)-lipid (A) [cytosol] => ADP [cytosol] + H+ [cytosol] + Phosphate [cytosol] + KDO(2)-lipid (A) [periplasm]
   Genes: WP_091203532.1 or WP_091207529.1

33. Phosphoethanolamine transferase (c-C16:1)
   KDO(2)-lipid (A) + Phosphatidylethanolamine (dioctadec-11-enoyl, n-C18:1) => 1,2-Diacyl-sn-glycerol (dioctadec-11-enoyl, n-C18:1) + Phosphoethanolamine KDO(2)-lipid (A)  (periplasm)

34. Phosphoethanolamine lipid A transport via vector (periplasm to extracellular)
   Phosphoethanolamine KDO(2)-lipid (A) [periplasm] => Phosphoethanolamine KDO(2)-lipid (A) [extracellular space]

35. Sedoheptulose 7-phosphate isomerase, EC 5.3.1.28
   Sedoheptulose 7-phosphate => D-Glycero-D-manno-heptose 7-phosphate  (cytosol)

36. D-glycero-D-manno-heptose 7-phosphate kinase
   ATP + D-Glycero-D-manno-heptose 7-phosphate => ADP + D-Glycero-D-manno-heptose 1,7-bisphosphate + H+  (cytosol)
   Genes: WP_091203259.1

37. D-glycero-D-manno-heptose 1,7-bisphosphate phosphatase
   D-Glycero-D-manno-heptose 1,7-bisphosphate + H2O => D-Glycero-D-manno-heptose 1-phosphate + Phosphate  (cytosol)

38. D-glycero-D-manno-hepose 1-phosphate adenyltransferase, EC 2.7.7.70
   ATP + D-Glycero-D-manno-heptose 1-phosphate + H+ => ADP-D-glycero-D-manno-heptose + Diphosphate  (cytosol)
   Genes: WP_091203259.1

39. ADP-D-glycero-D-manno-heptose epimerase, EC 5.1.3.20
   ADP-D-glycero-D-manno-heptose => ADP-L-glycero-D-manno-heptose  (cytosol)
   Genes: WP_091205733.1

40. UDP-N-acetylglucosamine 3-dehydrogenase, NAD-dependent
   NAD+ + UDP-N-acetyl-D-glucosamine <=> H+ + NADH + UDP-2-acetamido-2-deoxy-alpha-D-ribo-hexopyranos-3-ulose  (cytosol)
   Genes: WP_091204576.1

41. UDP-2-acetamido-2-deoxy-alpha-D-ribo-hexopyranos-3-ulose 3-aminotransferase
   L-Glutamate + UDP-2-acetamido-2-deoxy-alpha-D-ribo-hexopyranos-3-ulose <=> 2-Oxoglutarate + UDP-2-N-acetylglucose-2,3-diamine  (cytosol)
   Genes: WP_091202729.1

42. UDP-4''-ketopentose:UDP-4-amino-4-deoxy-L-arabinose aminotransferase, EC 2.6.1.87
   L-Glutamate + UDP-4-keto-pyranose <=> 2-Oxoglutarate + Uridine 5''-diphospho-{beta}-4-deoxy-4-amino-L-arabinose  (cytosol)
   Genes: WP_091203615.1

43. UDP-glucuronate C-4'' decarboxylase, EC 1.1.1.305
   NAD+ + UDP-D-glucuronate => CO2 + NADH + UDP-4-keto-pyranose  (cytosol)

44. Transport (cytoplasm to periplasm)
   Undecaprenyl phosphate-4-amino-4-deoxy-L-arabinose [cytosol] => Undecaprenyl phosphate-4-amino-4-deoxy-L-arabinose [periplasm]

Genes: WP_091205733.1, WP_091208435.1, WP_091203532.1, WP_091203259.1, WP_091203355.1, WP_091204882.1, WP_091205765.1, WP_091206293.1, WP_091204471.1, WP_091207529.1, WP_091204455.1, WP_091202731.1, WP_091203823.1, WP_091205592.1, WP_091207749.1, WP_091204576.1, WP_091202729.1, WP_091207753.1, WP_007137004.1, WP_091203615.1, WP_091207982.1, WP_091207069.1

Subsystem: Lipopolysaccharide Biosynthesis / Recycling